Cobalamin transport and metabolism - Leucoraja erinaceus (little skate)
KEGG pathway leri04980
Organism: Leucoraja erinaceus (little skate) (Eukaryotes > Animals > other Vertebrates > Cartilaginous fishes)
Genes are placed on KEGG's reference pathway by orthology. The organism may not use every step.
Class: Organismal Systems > Digestive system

[Interactions and regulation (reference wiring, genes placed by orthology)]
Key: -> activation, -| inhibition, => induced expression, =| repressed expression, --- binding, -+- dissociation, ..> indirect effect, -/- lost interaction, ... state change.
znf143b/129708626 [ZNF143_76] --- 129704671 [HCFC1]
znf143b/129708626 [ZNF143_76] is linked to thap11 (relation type not given)
129704671 [HCFC1] => mmachc
mmab -> Cob(II)alamin (binding/association)
Cobamide coenzyme -> mmut
Cobamide coenzyme --- mmaa
mmaa --- mmut
tcn2/129699569 [TCN2] --- Cyanocobalamin/Methylcobalamin/Cobamide coenzyme
tcn2/129699569 [TCN2] -+- Cyanocobalamin/Methylcobalamin/Cobamide coenzyme
Hydroxocobalamin/Cyanocobalamin/Methylcobalamin -> mmachc (binding/association)
Cob(II)alamin --- mmadhcb
Cob(II)alamin -> mmadhcb (binding/association)
mmadhcb ... Cob(II)alamin
[Methionine synthase]-cob(II)alamin -> mtrr (binding/association)

[Genes]
mtr (129699872): methionine synthase [K00548; EC 2.1.1.13]
mtrr (129713735): methionine synthase reductase [K00597; EC 1.16.1.8]
mmab (129709188): corrinoid adenosyltransferase [K00798; EC 2.5.1.17]
mmut (129697216): methylmalonyl-CoA mutase, mitochondrial [K01847; EC 5.4.99.2]
129700007: lysosomal cobalamin transporter ABCD4-like isoform X1 [K05678; EC 7.6.2.8]
129700009: lysosomal cobalamin transporter ABCD4-like isoform X1 [K05678; EC 7.6.2.8]
mmaa (129703661): GTPase [K07588; EC 3.6.5.-]
129700892: peroxiredoxin-1-like [K13279; EC 1.11.1.24]
129714324: peroxiredoxin-1-like [K13279; EC 1.11.1.24]
lmbrd1 (129696926): LMBR1 domain-containing protein 1 [K14617]
mmachc (129700885): cyanocobalamin reductase \/ alkylcobalamin dealkylase [K14618; EC 1.16.1.6, 2.5.1.151]
129699569: transcobalamin-2 [K14619]
tcn2 (129709101): transcobalamin-2 [K14619]
129704671: LOW QUALITY PROTEIN: host cell factor 1-like [K14966]
znf143b (129705723): zinc finger protein 143/76 [K20828]
129708626: zinc finger protein 143/76 [K20828]
thap11 (129705089): THAP domain-containing protein 11 [K23211]
mmadhcb (129699071): cobalamin trafficking protein CblD [K26006]
